# Mismatch repair - Pampinifervens florentissimum
KEGG pathway pflo03430
Organism: Pampinifervens florentissimum (Prokaryotes > Bacteria > Aquificota > Pampinifervens)
Projected from a reference pathway through KEGG orthologs, so not all of it need apply to this organism.
Only part of this genome's gene assignments is listed here.
Class: Genetic Information Processing > Replication and repair

DNA mismatch repair (MMR) is a highly conserved biological pathway that plays a key role in maintaining genomic stability. MMR corrects DNA mismatches generated during DNA replication, thereby preventing mutations from becoming permanent in dividing cells. MMR also suppresses homologous recombination and was recently shown to play a role in DNA damage signaling. Defects in MMR are associated with genome-wide instability, predisposition to certain types of cancer including HNPCC, resistance to certain chemotherapeutic agents, and abnormalities in meiosis and sterility in mammalian systems. The Escherichia coli MMR pathway has been extensively studied and is well characterized. In E. coli, the mismatch-activated MutS-MutL-ATP complex licenses MutH to incise the nearest unmethylated GATC sequence. UvrD and an exonuclease generate a gap. This gap is filled by pol III and DNA ligase. The GATC sites are then methylated by Dam. Several human MMR proteins have been identified based on their homology to E. coli MMR proteins. These include human homologs of MutS and MutL. Although E. coli MutS and MutL proteins are homodimers, human MutS and MutL homologs are heterodimers. The role of hemimethylated dGATC sites as a signal for strand discrimination is not conserved from E. coli to human. Human MMR is presumed to be nick-directed in vivo, and is thought to discriminate daughter and template strands using a strand-specific nick.

Genes
- dnaE (G3M65_06945): DNA polymerase III subunit alpha [K02337; EC 2.7.7.7]
- dnaN (G3M65_07545): DNA polymerase III subunit beta [K02338; EC 2.7.7.7]
- dnaX (G3M65_07880): DNA polymerase III subunit gamma/tau [K02343; EC 2.7.7.7]
- ssb (G3M65_10280): single-strand DNA-binding protein [K03111]
- mutS (G3M65_07265): DNA mismatch repair protein MutS [K03555]
- recJ (G3M65_07435): single-stranded-DNA-specific exonuclease [K07462; EC 3.1.-.-]
